Organism: Panicum hallii
Source: MapMan bin assignment (PLAZA 5.0)

Genes assigned to this bin (3):
- Pahal.2G361500
- Pahal.3G505900
- Pahal.4G004300

MapMan bin: Secondary metabolism > terpenoids > carotenoid biosynthesis > carotenes > phytoene synthase (PSY)
Identifier: 9.1.6.1.1
Parent bin: Secondary metabolism > terpenoids > carotenoid biosynthesis > carotenes
